# Arginine and proline metabolism - Janibacter cremeus
KEGG pathway jcr00330
Organism: Janibacter cremeus (Prokaryotes > Bacteria > Actinomycetota > Janibacter)
Genes are placed on KEGG's reference pathway by orthology. The organism may not use every step.
Only part of this genome's gene assignments is listed here.
Class: Metabolism > Amino acid metabolism

Proline biosynthesis, glutamate => proline (module M00015, complete in this genome)
(1) L-Glutamate => L-Glutamyl 5-phosphate. ATP + L-Glutamate <=> ADP + L-Glutamyl 5-phosphate (R00239, EC 2.7.2.11). Catalysed by glutamate 5-kinase: proB (O9K63_01935).
(2) L-Glutamyl 5-phosphate => L-Glutamate 5-semialdehyde. L-Glutamate 5-semialdehyde + Orthophosphate + NADP+ <=> L-Glutamyl 5-phosphate + NADPH + H+ (R03313, EC 1.2.1.41). Catalysed by glutamate-5-semialdehyde dehydrogenase: O9K63_01945.
(3) L-Glutamate 5-semialdehyde <=> (S)-1-Pyrroline-5-carboxylate. L-Glutamate 5-semialdehyde <=> (S)-1-Pyrroline-5-carboxylate + H2O (R03314). Non-enzymatic.
(4) (S)-1-Pyrroline-5-carboxylate <=> L-Proline. L-Proline + NADP+ <=> (S)-1-Pyrroline-5-carboxylate + NADPH + H+ (R01251, EC 1.5.1.2). Catalysed by pyrroline-5-carboxylate reductase: proC (O9K63_08780).

Proline degradation, proline => glutamate (module M00970, complete in this genome)
(1) L-Proline => (S)-1-Pyrroline-5-carboxylate. L-Proline + Quinone <=> (S)-1-Pyrroline-5-carboxylate + Hydroquinone (R01253, EC 1.5.5.2). Catalysed by proline dehydrogenase: O9K63_08785; RHH-type transcriptional regulator, proline utilization regulon repressor / proline dehydrogenase / delta 1-pyrroline-5-carboxylate dehydrogenase: O9K63_01145.
(2) (S)-1-Pyrroline-5-carboxylate <=> L-Glutamate 5-semialdehyde. L-Glutamate 5-semialdehyde <=> (S)-1-Pyrroline-5-carboxylate + H2O (R03314). Non-enzymatic.
(3) L-Glutamate 5-semialdehyde => L-Glutamate. L-Glutamate 5-semialdehyde + NADP+ + H2O <=> L-Glutamate + NADPH + H+ (R13148, EC 1.2.1.88). Catalysed by RHH-type transcriptional regulator, proline utilization regulon repressor / proline dehydrogenase / delta 1-pyrroline-5-carboxylate dehydrogenase: O9K63_01145.

Further reactions
* (S)-1-Pyrroline-5-carboxylate <=> L-Proline. L-Proline + NAD+ <=> (S)-1-Pyrroline-5-carboxylate + NADH + H+ (R01248, EC 1.5.1.2). Catalysed by pyrroline-5-carboxylate reductase: proC.
* 4-Guanidinobutanamide => 4-Guanidinobutanoate. 4-Guanidinobutanamide + H2O <=> 4-Guanidinobutanoate + Ammonia (R03180, EC 3.5.1.4). Catalysed by amidase: O9K63_07495, O9K63_09885.
* Agmatine => N-Carbamoylputrescine. Agmatine + H2O <=> N-Carbamoylputrescine + Ammonia (R01416, EC 3.5.3.12). Catalysed by agmatine deiminase: O9K63_06535.
* L-Glutamate 5-semialdehyde => L-Glutamate. L-Glutamate 5-semialdehyde + NAD+ + H2O <=> L-Glutamate + NADH + H+ (R00245, EC 1.2.1.88). Catalysed by RHH-type transcriptional regulator, proline utilization regulon repressor / proline dehydrogenase / delta 1-pyrroline-5-carboxylate dehydrogenase: O9K63_01145.
* (S)-1-Pyrroline-5-carboxylate => L-Glutamate. (S)-1-Pyrroline-5-carboxylate + NAD+ + 2 H2O <=> L-Glutamate + NADH + H+ (R00707, EC 1.2.1.88). Catalysed by RHH-type transcriptional regulator, proline utilization regulon repressor / proline dehydrogenase / delta 1-pyrroline-5-carboxylate dehydrogenase: O9K63_01145.
* L-1-Pyrroline-3-hydroxy-5-carboxylate => Hydroxyproline. Hydroxyproline + NAD+ <=> L-1-Pyrroline-3-hydroxy-5-carboxylate + NADH + H+ (R03291, EC 1.5.1.2). Catalysed by pyrroline-5-carboxylate reductase: proC.
* L-1-Pyrroline-3-hydroxy-5-carboxylate => Hydroxyproline. Hydroxyproline + NADP+ <=> L-1-Pyrroline-3-hydroxy-5-carboxylate + NADPH + H+ (R03293, EC 1.5.1.2). Catalysed by pyrroline-5-carboxylate reductase: proC.
* L-4-Hydroxyglutamate semialdehyde => L-erythro-4-Hydroxyglutamate. L-erythro-4-Hydroxyglutamate + NADH + H+ <=> L-4-Hydroxyglutamate semialdehyde + NAD+ + H2O (R05051, EC 1.2.1.88). Catalysed by RHH-type transcriptional regulator, proline utilization regulon repressor / proline dehydrogenase / delta 1-pyrroline-5-carboxylate dehydrogenase: O9K63_01145.
* L-1-Pyrroline-3-hydroxy-5-carboxylate => L-erythro-4-Hydroxyglutamate. L-1-Pyrroline-3-hydroxy-5-carboxylate + NAD+ + 2 H2O <=> L-erythro-4-Hydroxyglutamate + NADH + H+ (R04444, EC 1.2.1.88). Catalysed by RHH-type transcriptional regulator, proline utilization regulon repressor / proline dehydrogenase / delta 1-pyrroline-5-carboxylate dehydrogenase: O9K63_01145.
* L-1-Pyrroline-3-hydroxy-5-carboxylate => L-erythro-4-Hydroxyglutamate. L-1-Pyrroline-3-hydroxy-5-carboxylate + NADP+ + 2 H2O <=> L-erythro-4-Hydroxyglutamate + NADPH + H+ (R04445, EC 1.2.1.88). Catalysed by RHH-type transcriptional regulator, proline utilization regulon repressor / proline dehydrogenase / delta 1-pyrroline-5-carboxylate dehydrogenase: O9K63_01145.
* L-Ornithine <=> L-Proline. L-Ornithine <=> L-Proline + Ammonia (R00671, EC 4.3.1.12). Catalysed by ornithine cyclodeaminase: O9K63_14610.

Modules complete in this genome
* Proline biosynthesis, glutamate => proline (M00015)
* Proline degradation, proline => glutamate (M00970)
